Organism: Homo sapiens
Category: Metabolite Pathway / Disease

Reactions among these elements:
1. (S)-beta-Aminoisobutyric acid + Oxoglutaric acid <=> (S)-Methylmalonic acid semialdehyde + L-Glutamic acid; enzyme: 4-aminobutyrate aminotransferase, mitochondrial (ABAT)
2. (S)-Methylmalonic acid semialdehyde + Water + NAD + Coenzyme A => Propionyl-CoA + NADH + Hydrogen carbonate; enzyme: Methylmalonate-semialdehyde dehydrogenase [acylating], mitochondrial (ALDH6A1)
3. Propionyl-CoA + Adenosine triphosphate + Hydrogen carbonate => S-Methylmalonyl-CoA + Adenosine diphosphate + Phosphate; enzyme: Propionyl-CoA carboxylase alpha chain, mitochondrial (PCCA), Propionyl-CoA carboxylase beta chain, mitochondrial (PCCB)
4. S-Methylmalonyl-CoA => R-Methylmalonyl-CoA; enzyme: Methylmalonyl-CoA epimerase, mitochondrial (MCEE)
5. R-Methylmalonyl-CoA <=> Succinyl-CoA; enzyme: Methylmalonyl-CoA mutase, mitochondrial (MMUT)
6. Propionyl-CoA + Hydrogen carbonate + Adenosine triphosphate => S-Methylmalonyl-CoA + Adenosine diphosphate + Hydrogen; enzyme: Propionyl-CoA carboxylase (PCCA, PCCB)
7. Propionyl-CoA => S-Methylmalonyl-CoA; enzyme: Propionyl-CoA carboxylase alpha chain, mitochondrial (PCCA), Propionyl-CoA carboxylase beta chain, mitochondrial (PCCB)
8. (S)-Methylmalonic acid semialdehyde + NAD + Water => Methylmalonic acid + NADH; enzyme: Aldehyde dehydrogenase, mitochondrial (ALDH2)
9. (S)-Methylmalonic acid semialdehyde => Propionyl-CoA; enzyme: Methylmalonate-semialdehyde dehydrogenase [acylating], mitochondrial (ALDH6A1)
10. (S)-beta-Aminoisobutyric acid => (S)-Methylmalonic acid semialdehyde; enzyme: 4-aminobutyrate aminotransferase, mitochondrial (ABAT)
11. 3-Hydroxyisovaleryl-CoA => 3-Methylcrotonyl-CoA + Water; enzyme: Enoyl-CoA hydratase, mitochondrial (ECHS1)
12. 3-Methylcrotonyl-CoA + Adenosine triphosphate + Hydrogen carbonate => 3-Methylglutaconyl-CoA + Adenosine diphosphate; enzyme: Methylcrotonoyl-CoA carboxylase subunit alpha, mitochondrial (MCCC1), Methylcrotonoyl-CoA carboxylase beta chain, mitochondrial (MCCC2)
13. 3-Methylglutaconyl-CoA + Water => 3-Hydroxy-3-methylglutaryl-CoA; enzyme: Methylglutaconyl-CoA hydratase, mitochondrial (AUH)
14. 3-Hydroxy-3-methylglutaryl-CoA => Acetoacetic acid + Acetyl-CoA; enzyme: Hydroxymethylglutaryl-CoA lyase, mitochondrial (HMGCL)
15. Acetoacetic acid + Succinyl-CoA <=> Succinic acid + Acetoacetyl-CoA; enzyme: 3-oxoacid CoA-transferase 1 (OXCT1), Succinyl-CoA:3-ketoacid coenzyme A transferase 1, mitochondrial (OXCT1)
16. Acetyl-CoA + Acetoacetyl-CoA + Water => 3-Hydroxy-3-methylglutaryl-CoA + Coenzyme A; enzyme: Hydroxymethylglutaryl-CoA synthase, mitochondrial (HMGCS2)
17. 3-Hydroxy-3-methylglutaryl-CoA => Acetyl-CoA; enzyme: Hydroxymethylglutaryl-CoA lyase, mitochondrial (HMGCL)
18. 2 Acetyl-CoA <=> Acetoacetyl-CoA + Coenzyme A; enzyme: Acetyl-CoA acetyltransferase, mitochondrial (ACAT1), 3-ketoacyl-CoA thiolase, mitochondrial (ACAA2)
19. Acetoacetyl-CoA => 3-Hydroxy-3-methylglutaryl-CoA; enzyme: Hydroxymethylglutaryl-CoA synthase, mitochondrial (HMGCS2)
20. 3-Hydroxy-3-methylglutaryl-CoA => Acetoacetic acid; enzyme: Hydroxymethylglutaryl-CoA lyase, mitochondrial (HMGCL)
21. Acetoacetyl-CoA => Acetoacetic acid; enzyme: Succinyl-CoA:3-ketoacid coenzyme A transferase 1, mitochondrial (OXCT1)
22. 2 Acetyl-CoA <=> Acetoacetyl-CoA; enzyme: Acetyl-CoA acetyltransferase, mitochondrial (ACAT1)
23. 3-Methylcrotonyl-CoA + Adenosine triphosphate + Hydrogen carbonate => 3-Methylglutaconyl-CoA + Hydrogen Ion + Adenosine diphosphate + Phosphate; enzyme: Methylcrotonoyl-CoA carboxylase subunit alpha, mitochondrial
24. L-Isoleucine + Oxoglutaric acid => 3-Methyl-2-oxovaleric acid + L-Glutamic acid; enzyme: Branched-chain-amino-acid aminotransferase, cytosolic (BCAT1)
25. Oxoglutaric acid + NAD + Coenzyme A => Succinyl-CoA + NADH + Hydrogen Ion + Carbon dioxide; enzyme: Oxoglutarate dehydrogenase complex (DHTKD1, DLST, DLD)
26. L-Leucine + Oxoglutaric acid => Ketoleucine + L-Glutamic acid; enzyme: Branched-chain-amino-acid aminotransferase, cytosolic (BCAT1)
27. Ketoleucine => 3-Methyl-1-hydroxybutyl-ThPP; enzyme: 2-oxoisovalerate dehydrogenase subunit alpha, mitochondrial (BCKDHA), 2-oxoisovalerate dehydrogenase subunit beta, mitochondrial (BCKDHB)
28. L-Valine + Oxoglutaric acid => α-Ketoisovaleric acid + L-Glutamic acid; enzyme: Branched-chain-amino-acid aminotransferase, cytosolic (BCAT1)
29. α-Ketoisovaleric acid => 2-Methyl-1-hydroxypropyl-ThPP ; enzyme: 2-oxoisovalerate dehydrogenase subunit alpha, mitochondrial (BCKDHA), 2-oxoisovalerate dehydrogenase subunit beta, mitochondrial (BCKDHB)
30. 2-Methyl-1-hydroxypropyl-ThPP  => S-(2-Methylpropionyl)-dihydrolipoamide-E; enzyme: 2-oxoisovalerate dehydrogenase subunit alpha, mitochondrial (BCKDHA), 2-oxoisovalerate dehydrogenase subunit beta, mitochondrial (BCKDHB)
31. S-(2-Methylpropionyl)-dihydrolipoamide-E => Isobutyryl-CoA; enzyme: Lipoamide acyltransferase component of branched-chain alpha-keto acid dehydrogenase complex, mitochondrial (DBT)
32. Isobutyryl-CoA => Methacrylyl-CoA; enzyme: Isobutyryl-CoA dehydrogenase, mitochondrial (ACAD8), Short-chain specific acyl-CoA dehydrogenase, mitochondrial (ACADS), Short/branched chain specific acyl-CoA dehydrogenase, mitochondrial (ACADSB)
33. Methacrylyl-CoA + Water => (S)-3-Hydroxyisobutyryl-CoA; enzyme: Enoyl-CoA hydratase, mitochondrial (ECHS1)
34. (S)-3-Hydroxyisobutyryl-CoA + Water => (S)-3-Hydroxyisobutyric acid + Coenzyme A; enzyme: 3-hydroxyisobutyryl-CoA hydrolase, mitochondrial (HIBCH)
35. (S)-3-Hydroxyisobutyric acid + NAD => (S)-Methylmalonic acid semialdehyde + NADH + Hydrogen Ion; enzyme: 3-hydroxyisobutyrate dehydrogenase, mitochondrial (HIBADH), Enoyl-CoA hydratase, mitochondrial (ECHS1)
36. (S)-3-Hydroxyisobutyric acid => (S)-Methylmalonic acid semialdehyde; enzyme: 3-hydroxyisobutyrate dehydrogenase, mitochondrial (HIBADH), Enoyl-CoA hydratase, mitochondrial (ECHS1)
37. Isobutyryl-CoA + electron-transfer flavoprotein <=> Methacrylyl-CoA + Reduced electron-transfer flavoprotein; enzyme: Medium-chain specific acyl-CoA dehydrogenase, mitochondrial (ACADM), Short-chain specific acyl-CoA dehydrogenase, mitochondrial (ACADS), Short/branched chain specific acyl-CoA dehydrogenase, mitochondrial (ACADSB), Isobutyryl-CoA dehydrogenase, mitochondrial (ACAD8)
38. S-(2-Methylpropionyl)-dihydrolipoamide-E + Coenzyme A => Isobutyryl-CoA + Dihydrolipoamide; enzyme: Lipoamide acyltransferase component of branched-chain alpha-keto acid dehydrogenase complex, mitochondrial (DBT)
39. Dihydrolipoamide + NAD => Lipoamide + NADH + Hydrogen Ion; enzyme: Dihydrolipoyl dehydrogenase E3 (DLD)
40. Lipoamide + 2-Methyl-1-hydroxypropyl-ThPP  => S-(2-Methylbutanoyl)-dihydrolipoamide + Thiamine pyrophosphate; enzyme: 2-oxoisovalerate dehydrogenase subunit alpha, mitochondrial (BCKDHA), 2-oxoisovalerate dehydrogenase subunit beta, mitochondrial (BCKDHB)
41. α-Ketoisovaleric acid + Thiamine pyrophosphate => 2-Methyl-1-hydroxypropyl-ThPP  + Carbon dioxide; enzyme: 2-oxoisovalerate dehydrogenase (BCKDHA, BCKDHB)
42. Thiamine pyrophosphate => 3-Methyl-1-hydroxybutyl-ThPP + 2-Methyl-1-hydroxypropyl-ThPP ; enzyme: 2-oxoisovalerate dehydrogenase subunit alpha, mitochondrial (BCKDHA), 2-oxoisovalerate dehydrogenase subunit beta, mitochondrial (BCKDHB)
43. 3-Methyl-1-hydroxybutyl-ThPP + Lipoamide => S-(3-Methylbutanoyl)-dihydrolipoamide-E; enzyme: 2-oxoisovalerate dehydrogenase subunit alpha, mitochondrial (BCKDHA), 2-oxoisovalerate dehydrogenase subunit beta, mitochondrial (BCKDHB)
44. S-(3-Methylbutanoyl)-dihydrolipoamide-E + Coenzyme A => Isovaleryl-CoA + Dihydrolipoamide; enzyme: Lipoamide acyltransferase component of branched-chain alpha-keto acid dehydrogenase complex, mitochondrial (DBT)
45. Dihydrolipoamide => Lipoamide; enzyme: Dihydrolipoyl dehydrogenase E3 (DLD)
46. Lipoamide => S-(2-Methylpropionyl)-dihydrolipoamide-E; enzyme: 2-oxoisovalerate dehydrogenase subunit alpha, mitochondrial (BCKDHA), 2-oxoisovalerate dehydrogenase subunit beta, mitochondrial (BCKDHB)
47. Isovaleryl-CoA + electron-transfer flavoprotein => 3-Methylcrotonyl-CoA + Reduced electron-transfer flavoprotein; enzyme: Isovaleryl-CoA dehydrogenase, mitochondrial (IVD), Medium-chain specific acyl-CoA dehydrogenase, mitochondrial (ACADM), Isobutyryl-CoA dehydrogenase, mitochondrial (ACAD8), Short/branched chain specific acyl-CoA dehydrogenase, mitochondrial (ACADSB), Short-chain specific acyl-CoA dehydrogenase, mitochondrial (ACADS)
48. 3-Methyl-2-oxovaleric acid + Thiamine pyrophosphate => 2-Methyl-1-hydroxypropyl-ThPP  + Carbon dioxide; enzyme: 2-oxoisovalerate dehydrogenase subunit alpha, mitochondrial (BCKDHA), 2-oxoisovalerate dehydrogenase subunit beta, mitochondrial (BCKDHB), 2-oxoisovalerate dehydrogenase (BCKDHA, BCKDHB)
49. Thiamine pyrophosphate => 2-Methyl-1-hydroxypropyl-ThPP ; enzyme: 2-oxoisovalerate dehydrogenase subunit alpha, mitochondrial (BCKDHA), 2-oxoisovalerate dehydrogenase subunit beta, mitochondrial (BCKDHB)
50. Ketoleucine + Thiamine pyrophosphate => 3-Methyl-1-hydroxybutyl-ThPP + Carbon dioxide; enzyme: 2-oxoisovalerate dehydrogenase (BCKDHA, BCKDHB)
51. S-(2-Methylbutanoyl)-dihydrolipoamide => 2-Methylbutyryl-CoA; enzyme: Lipoamide acyltransferase component of branched-chain alpha-keto acid dehydrogenase complex, mitochondrial (DBT)
52. 2-Methylbutyryl-CoA + electron-transfer flavoprotein => Tiglyl-CoA + Reduced electron-transfer flavoprotein; enzyme: Short-chain specific acyl-CoA dehydrogenase, mitochondrial (ACADS), Short/branched chain specific acyl-CoA dehydrogenase, mitochondrial (ACADSB), Medium-chain specific acyl-CoA dehydrogenase, mitochondrial (ACADM)
53. Tiglyl-CoA + Water => 2-Methyl-3-hydroxybutyryl-CoA; enzyme: Enoyl-CoA hydratase, mitochondrial (ECHS1)
54. 2-Methyl-3-hydroxybutyryl-CoA + NAD <=> 2-Methylacetoacetyl-CoA + NADH; enzyme: 3-hydroxyacyl-CoA dehydrogenase type-2 (HSD17B10)
55. 2-Methylacetoacetyl-CoA + Coenzyme A => Propionyl-CoA + Acetyl-CoA; enzyme: 3-ketoacyl-CoA thiolase, mitochondrial (ACAA2)
56. S-(2-Methylbutanoyl)-dihydrolipoamide + Coenzyme A => 2-Methylbutyryl-CoA + Dihydrolipoamide; enzyme: Lipoamide acyltransferase component of branched-chain alpha-keto acid dehydrogenase complex, mitochondrial (DBT)

Proteins:
Mitochondrial carnitine/acylcarnitine carrier protein (SLC25A20, O43772); 2-oxoisovalerate dehydrogenase subunit beta, mitochondrial (BCKDHB, P21953); 2-oxoisovalerate dehydrogenase subunit alpha, mitochondrial (BCKDHA, P12694); Dihydrolipoyl dehydrogenase, mitochondrial (DLD, P09622); Hydroxymethylglutaryl-CoA lyase, mitochondrial (HMGCL, P35914); Branched-chain-amino-acid aminotransferase, cytosolic (BCAT1, P54687); Lipoamide acyltransferase component of branched-chain alpha-keto acid dehydrogenase complex, mitochondrial (DBT, P11182); Isovaleryl-CoA dehydrogenase, mitochondrial (IVD, P26440); Medium-chain specific acyl-CoA dehydrogenase, mitochondrial (ACADM, P11310); Enoyl-CoA hydratase, mitochondrial (ECHS1, P30084); Methylcrotonoyl-CoA carboxylase subunit alpha, mitochondrial (MCCC1, Q96RQ3); Methylcrotonoyl-CoA carboxylase beta chain, mitochondrial (MCCC2, Q9HCC0); Short-chain specific acyl-CoA dehydrogenase, mitochondrial (ACADS, P16219); Short/branched chain specific acyl-CoA dehydrogenase, mitochondrial (ACADSB, P45954); Isobutyryl-CoA dehydrogenase, mitochondrial (ACAD8, Q9UKU7); 3-hydroxyisobutyryl-CoA hydrolase, mitochondrial (HIBCH, Q6NVY1); 3-hydroxyisobutyrate dehydrogenase, mitochondrial (HIBADH, P31937); 4-aminobutyrate aminotransferase, mitochondrial (ABAT, P80404); 3-hydroxyacyl-CoA dehydrogenase type-2 (HSD17B10, Q99714); 3-ketoacyl-CoA thiolase, mitochondrial (ACAA2, P42765); Methylmalonate-semialdehyde dehydrogenase [acylating], mitochondrial (ALDH6A1, Q02252); Propionyl-CoA carboxylase alpha chain, mitochondrial (PCCA, P05165); Propionyl-CoA carboxylase beta chain, mitochondrial (PCCB, P05166); Methylmalonyl-CoA epimerase, mitochondrial (MCEE, Q96PE7); Methylmalonyl-CoA mutase, mitochondrial (MMUT, P22033); Aldehyde oxidase (AOX1, Q06278); Aldehyde dehydrogenase, mitochondrial (ALDH2, P05091); Methylglutaconyl-CoA hydratase, mitochondrial (AUH, Q13825); Hydroxymethylglutaryl-CoA synthase, mitochondrial (HMGCS2, P54868); Acetyl-CoA acetyltransferase, mitochondrial (ACAT1, P24752); Succinyl-CoA:3-ketoacid coenzyme A transferase 1, mitochondrial (OXCT1, P55809)

Compounds and other labels in the diagram:
(S)-3-Hydroxyisobutyric acid; (S)-3-Hydroxyisobutyryl-CoA; (S)-beta-Aminoisobutyric acid; (S)-Methylmalonic acid semialdehyde; 2-Methyl-1-hydroxypropyl-ThPP ; 2-Methyl-3-hydroxybutyryl-CoA; 2-Methylacetoacetyl-CoA; 2-Methylbutyryl-CoA; 2Fe-2S; 3-Hydroxy-3-methylglutaryl-CoA; 3-Hydroxyisovaleric acid; 3-Hydroxyisovaleryl-CoA; 3-Hydroxyisovalerylcarnitine; 3-Methyl-1-hydroxybutyl-ThPP; 3-Methyl-2-oxovaleric acid; 3-Methylcrotonyl-CoA; 3-Methylglutaconic acid; 3-Methylglutaconyl-CoA; Acetoacetic acid; Acetoacetyl-CoA; Acetyl-CoA; Adenosine diphosphate; Adenosine triphosphate; Adenosylcobalamin; Biotin; Carbon dioxide; Citric acid; Coenzyme A; Dihydrolipoamide; electron-transfer flavoprotein; FAD; Hydrogen; Hydrogen carbonate; Hydrogen Ion; Isobutyryl-CoA; Isovaleryl-CoA; Ketoleucine; L-Carnitine; L-Glutamic acid; L-Isoleucine; L-Leucine; L-Valine; Lipoamide; Lipoyl-GMP; Methacrylyl-CoA; Methylmalonic acid; Molybdopterin; NAD; NADH; Oxoglutaric acid; Propionyl-CoA; Pyridoxal; Pyridoxal 5'-phosphate; R-Methylmalonyl-CoA; Reduced electron-transfer flavoprotein; S-(2-Methylbutanoyl)-dihydrolipoamide; S-(2-Methylpropionyl)-dihydrolipoamide-E; S-(3-Methylbutanoyl)-dihydrolipoamide-E; S-Methylmalonyl-CoA; Succinic acid; Succinyl-CoA; Thiamine pyrophosphate; Tiglyl-CoA; Water; α-Ketoisovaleric acid

Summary:
3-Methylglutaconic aciduria type 1 (3-Methylglutaconicaciduria; Aciduria, 3-methylglutaconic type I) is an autosomal recessive disease caused by a mutation in the AUH gene which codes for methylglutaconyl-CoA hydratase. A deficiency in this enzyme results in accumulation of 3-hydroxyisovaleric acid, 3-methylglutaconic acid, and methylglutaric acid in urine. Symptoms include hypoglycemia, low birth weight, coma, seizures, and mental retardation. Treatment includes a low protein diet.

References:
PMID 6181239, PMID 1710267, PMID 12434311, PMID 21104317, PMID 21918059, PMID 22326532, PMID 2365818, PMID 8651316, PMID 21844576, PMID 1420356, PMID 14702039, PMID 8406489, PMID 3693355, PMID 3278312, PMID 8617516

Pathway: 3-Methylglutaconic Aciduria Type I (SMP0125664)